Polycyclic aromatic hydrocarbon degradation - Agromyces archimandritae
KEGG pathway aarc00624
Organism: Agromyces archimandritae (Prokaryotes > Bacteria > Actinomycetota > Agromyces)
The steps and any description are KEGG's general ones. This genome's genes are matched to them by orthology.
Class: Metabolism > Xenobiotics biodegradation and metabolism

Reactions
* 3,4-Dihydroxybenzoate => 3-Carboxy-cis,cis-muconate. 3,4-Dihydroxybenzoate + Oxygen <=> 3-Carboxy-cis,cis-muconate (R01631, EC 1.13.11.3). Catalysed by protocatechuate 3,4-dioxygenase, alpha subunit: pcaG (G127AT_10985); protocatechuate 3,4-dioxygenase, beta subunit: pcaH (G127AT_10980).
* 3,4-Dihydroxybenzoate => 4-Carboxy-2-hydroxymuconate semialdehyde. 3,4-Dihydroxybenzoate + Oxygen <=> 4-Carboxy-2-hydroxymuconate semialdehyde (R01632, EC 1.13.11.8). Catalysed by protocatechuate 4,5-dioxygenase, beta chain: G127AT_14145.
